NADH repair

Organism: Zea mays CML277
Source: MaizeGDB_E2P2_CML277 E2P2 pathway table (computationally predicted pathway/genome database)

Identifier: PWY-6938
Pathway class: Generation of Precursor Metabolites and Energy
Evidence in the reference record: computational

Summary (from the reference record of this pathway):
Studies in the 1950's have shown that glyceraldehyde 3-phosphate dehydrogenase slowly catalyzes the formation of a hydrated form of NADH, called NADHX, from NADH [PMID 13174589]. The equilibrium of this hydration reaction is in favor (100/1) of the hydrated form [PMID 3061454], making the reaction virtually irreversible. In addition, NADHX can be formed spontaneously from NADH under slightly acidic conditions.

NADHX and NADPHX are inhibitors of several dehydrogenases [PMID 9851831] and it is thus important to eliminate them. This is achieved by the enzyme ATP-dependent NAD(P)H-hydrate dehydratase which has been originally described from yeast [Meinhart56]. Upon identification of the yeast enzyme it was found that homologs are found in the overwhelming majority of eukaryotes and prokaryotes. The human and yeast enzymes also accept (S)-NADPHX, with higher maximal activity [PMID 21994945].

Since both (R)-NADHX and (S)-NADHX are formed, but ATP-dependent NAD(P)H-hydrate dehydratase can only accept the S-form, the R form needs to be epimerized to the S-form before it can converted back to NADH. This is achieved by the enzyme NADHX epimerase [PMID 21994945].

While the two enzymes are encoded by two different genes in yeast and humans, in Escherichia coli a single bifunctional protein (encoded by the YjeF gene) is responsible for catalyzing both reactions. However, that protein differs from the eukaryotic proteins by using ADP rather than ATP to drive the dehydration reaction [PMID 21994945].

Reactions in order:
1. NADH + H2O => (R)-NADHX (RXN-12754; spontaneous)
2. (R)-NADHX => (S)-NADHX (EC 5.1.99.6; RXN-12752)
   enzyme: NAD(P)H-hydrate epimerase, encoded by Zm00024ab028320
3. NADH + H2O => (S)-NADHX (RXN-12753; spontaneous)
4. ATP + (S)-NADHX => H+ + phosphate + NADH + ADP (EC 4.2.1.93; 4.2.1.93-RXN)
   enzyme: ATP-dependent NAD(P)H-hydrate dehydratase, encoded by Zm00024ab171660
   follows step 2

Genes (2): Zm00024ab028320, Zm00024ab171660
